Organism: Tripterygium wilfordii
Source: MapMan bin assignment (PLAZA 5.0)

Subunit alpha (1):
TWI12G1200

Subunit beta (1):
TWI31G1484

MapMan bin: Amino acid metabolism > degradation > branched-chain amino acid > leucine > methylcrotonoyl-CoA carboxylase heterodimer
Identifier: 4.2.7.5.1
Parent bin: Amino acid metabolism > degradation > branched-chain amino acid > leucine
Child terms with annotated genes: Amino acid metabolism > degradation > branched-chain amino acid > leucine > methylcrotonoyl-CoA carboxylase heterodimer > subunit alpha (1); Amino acid metabolism > degradation > branched-chain amino acid > leucine > methylcrotonoyl-CoA carboxylase heterodimer > subunit beta (1)
